# D-Amino acid metabolism - Pseudomonas entomophila
KEGG pathway pen00470
Organism: Pseudomonas entomophila (Prokaryotes > Bacteria > other Gammaproteobacteria > Pseudomonas)
Genes are placed on KEGG's reference pathway by orthology. The organism may not use every step.
Class: Metabolism > Metabolism of other amino acids

Hydroxyproline degradation, trans-4-hydroxy-L-proline => 2-oxoglutarate (module M00948, complete in this genome)
1. Hydroxyproline <=> cis-4-Hydroxy-D-proline (R03296, EC 5.1.1.8). Catalysed by 4-hydroxyproline epimerase: PSEEN4050.
2. cis-4-Hydroxy-D-proline => 1-Pyrroline-4-hydroxy-2-carboxylate. cis-4-Hydroxy-D-proline + Acceptor <=> 1-Pyrroline-4-hydroxy-2-carboxylate + Reduced acceptor (R11428, EC 1.5.99.-). Catalysed by D-hydroxyproline dehydrogenase: PSEEN4053.
3. 1-Pyrroline-4-hydroxy-2-carboxylate => 2,5-Dioxopentanoate. 1-Pyrroline-4-hydroxy-2-carboxylate + H2O <=> 2,5-Dioxopentanoate + Ammonia (R02280, EC 3.5.4.22). Catalysed by 1-pyrroline-4-hydroxy-2-carboxylate deaminase: PSEEN4051.
4. 2,5-Dioxopentanoate => 2-Oxoglutarate. 2,5-Dioxopentanoate + NADP+ + H2O <=> 2-Oxoglutarate + NADPH + H+ (R00264, EC 1.2.1.26). Catalysed by 2,5-dioxopentanoate dehydrogenase: PSEEN2655, PSEEN4052.

Further reactions
* D-Arginine => 5-Guanidino-2-oxopentanoate. D-Arginine + Acceptor + H2O <=> 5-Guanidino-2-oxopentanoate + Ammonia + Reduced acceptor (R11018, EC 1.4.99.6). Catalysed by D-arginine dehydrogenase: PSEEN3860.
* L-Alanine <=> D-Alanine (R00401, EC 5.1.1.1). Catalysed by alanine racemase: dadX (PSEEN5415).
* D-Alanine => D-Alanyl-D-alanine. ATP + 2 D-Alanine <=> ADP + Orthophosphate + D-Alanyl-D-alanine (R01150, EC 6.3.2.4). Catalysed by D-alanine-D-alanine ligase: ddlB (PSEEN4483).
* D-Glutamine => D-Glutamate. D-Glutamine + H2O <=> D-Glutamate + Ammonia (R01579, EC 3.5.1.2, 3.5.1.38). Catalysed by glutaminase: PSEEN3312; glutamin-(asparagin-)ase: aspQ (PSEEN1951).
* D-Glutamate => UDP-N-acetylmuramoyl-L-alanyl-D-glutamate. ATP + UDP-N-acetylmuramoyl-L-alanine + D-Glutamate <=> ADP + Orthophosphate + UDP-N-acetylmuramoyl-L-alanyl-D-glutamate (R02783, EC 6.3.2.9). Catalysed by UDP-N-acetylmuramoylalanine--D-glutamate ligase: murD (PSEEN4487).
* L-Glutamate <=> D-Glutamate (R00260, EC 5.1.1.3). Catalysed by glutamate racemase: murI (PSEEN0879).
* D-Phenylalanine => Phenylpyruvate. D-Phenylalanine + H2O + Quinone <=> Phenylpyruvate + Ammonia + Hydroquinone (R01374, EC 1.4.5.1). Catalysed by D-amino-acid dehydrogenase: PSEEN1658, dadA (PSEEN5416).
* LL-2,6-Diaminoheptanedioate <=> meso-2,6-Diaminoheptanedioate (R02735, EC 5.1.1.7). Catalysed by diaminopimelate epimerase: dapF (PSEEN5366).
* meso-2,6-Diaminoheptanedioate => L-Lysine. meso-2,6-Diaminoheptanedioate <=> L-Lysine + CO2 (R00451, EC 4.1.1.20). Catalysed by diaminopimelate decarboxylase: lysA-1 (PSEEN3604), lysA-2 (PSEEN5365).

Compounds on the reference map, across all species
Pyruvate; L-Glutamate; 2-Oxoglutarate; Oxaloacetate; Glycine; L-Alanine; L-Lysine; L-Aspartate; L-Arginine; L-Glutamine; L-Serine; L-Methionine; L-Ornithine; L-Phenylalanine; Acetaldehyde; L-Cysteine; D-Alanine; Putrescine; L-Histidine; L-Proline; Phenylpyruvate; L-Threonine; D-Glutamate; D-Aspartate; 5-Aminopentanoate; 2,5-Dioxopentanoate; D-Ornithine; N-Acetyl-L-glutamate; LL-2,6-Diaminoheptanedioate; meso-2,6-Diaminoheptanedioate; UDP-N-acetylmuramoyl-L-alanyl-D-glutamate; D-Lysine; D-Serine; D-Proline; D-Arginine; D-Cysteine; D-Glutamine; D-Threonine; D-Methionine; D-Alanyl-D-alanine; 5-Amino-2-oxopentanoic acid; Hydroxyproline; 4-Methylthio-2-oxobutanoic acid; Bacitracin; Cadaverine; D-Lombricine; 5-Oxo-D-proline; D-Phenylalanine; N-Phospho-D-lombricine; 6-Amino-2-oxohexanoate; 2-Amino-4-oxopentanoic acid; cis-4-Hydroxy-D-proline; 1-Pyrroline-2-carboxylate; 5-Guanidino-2-oxopentanoate; 5-D-Glutamyl-D-glutamyl-peptide; (2R,4S)-2,4-Diaminopentanoate; O-D-Alanyl-poly(ribitol phosphate); 1-Pyrroline-4-hydroxy-2-carboxylate; D-Alanyl-alanyl-poly(glycerolphosphate); (2R,5S)-2,5-Diaminohexanoate; N-Acetyl-D-phenylalanine; 2-Amino-5-oxohexanoate; Linatine; 2-Oxo-4-hydroxy-5-aminovalerate; Pyrrole-2-carboxylate; D-Histidine; Staphylopine; (2S)-2-Amino-4-{[(1R)-1-carboxy-2-(1H-imidazol-4-yl)ethyl]amino}butanoate; N-Acetyl-D-glutamate

Modules complete in this genome
* Hydroxyproline degradation, trans-4-hydroxy-L-proline => 2-oxoglutarate (M00948)

Related pathways
* Glycolysis / Gluconeogenesis; Citrate cycle (TCA cycle); Alanine, aspartate and glutamate metabolism; Glycine, serine and threonine metabolism; Cysteine and methionine metabolism; Lysine biosynthesis; Lysine degradation; Arginine and proline metabolism; Histidine metabolism; Phenylalanine metabolism; Peptidoglycan biosynthesis; Pyruvate metabolism
